Organism: Lotus japonicus
Source: PlantRegMap (part 7 of 7)
Method: promoter scan with the factor's binding motif, no further support

Genes with the motif in their promoter, continued:
Lj5g3v0878240, Lj2g3v1659620, Lj4g3v0473640, Lj1g3v1820930, Lj0g3v0022699, Lj1g3v5062470, Lj0g3v0096639, Lj0g3v0243409, Lj1g3v1786050, Lj0g3v0255139, Lj2g3v1550610, Lj4g3v2214880, Lj6g3v0920720, Lj3g3v0965660, Lj3g3v1541290, Lj2g3v2904660, Lj2g3v0688020, Lj0g3v0116669, Lj0g3v0246189, Lj0g3v0010659, Lj0g3v0190439, Lj5g3v0510970, Lj0g3v0251959, Lj3g3v1089450, Lj1g3v3974940,
Lj0g3v0086629, Lj2g3v1816230, Lj4g3v0189980, Lj5g3v0837680, Lj3g3v2693320, Lj0g3v0083579, Lj0g3v0153689, Lj2g3v1659260, Lj3g3v0462340, Lj0g3v0206199, Lj2g3v2843580, Lj2g3v0604150, Lj6g3v1422190, Lj0g3v0097339, Lj2g3v1014330, Lj0g3v0137429, Lj0g3v0264469, Lj0g3v0122499, Lj1g3v0640810, Lj0g3v0068719, Lj2g3v1141870, Lj0g3v0020989, Lj0g3v0182379, Lj2g3v2534440, Lj0g3v0243149,
Lj3g3v0718210, Lj1g3v3891790, Lj0g3v0116069, Lj0g3v0123369, Lj5g3v0574430, Lj1g3v0318270, Lj0g3v0049189, Lj0g3v0179319, Lj0g3v0165119, Lj0g3v0129739, Lj0g3v0161979, Lj0g3v0217969, Lj2g3v1497160, Lj0g3v0174049, Lj3g3v0334660, Lj2g3v3337740, Lj0g3v0047579, Lj0g3v0158749, Lj3g3v2848900, Lj4g3v2973640, Lj3g3v3032060, Lj2g3v1451710, Lj1g3v0244660, Lj4g3v1273910, Lj0g3v0091109,
Lj4g3v1720890, Lj3g3v1261030, Lj0g3v0085859, Lj0g3v0148549, Lj3g3v1145820, Lj5g3v0612080, Lj0g3v0036969, Lj0g3v0246859, Lj0g3v0241469, Lj0g3v0281109, Lj4g3v0486260, Lj1g3v0047830, Lj6g3v0227390, Lj1g3v2627480, Lj1g3v0948740, Lj0g3v0126739, Lj4g3v1414210, Lj1g3v4528730, Lj4g3v1223830, Lj2g3v1172420, Lj0g3v0221309, Lj2g3v0876700, Lj1g3v2964820, Lj0g3v0155149, Lj5g3v0875590,
Lj0g3v0189539, Lj4g3v0484330, Lj4g3v2376320, Lj0g3v0013489, Lj4g3v1062130, Lj2g3v0782660, Lj4g3v0630890, Lj6g3v1871550, Lj3g3v0211960, Lj1g3v0948560, Lj2g3v1022780, Lj5g3v1314600, Lj4g3v3110650, Lj0g3v0241729, Lj0g3v0017469, Lj0g3v0234829, Lj0g3v0087689, Lj5g3v0962550, Lj3g3v0948290, Lj0g3v0102439, Lj0g3v0011179, Lj0g3v0253139, Lj2g3v1155180, Lj6g3v1201190, Lj0g3v0090189,
Lj0g3v0285149, Lj4g3v1000020, Lj1g3v1363180, Lj1g3v1526040, Lj2g3v2996090, Lj0g3v0198759, Lj6g3v0927440, Lj3g3v2247070, Lj0g3v0092849, Lj0g3v0088989, Lj4g3v1633160, Lj1g3v3172180, Lj3g3v1527690, Lj6g3v1372080, Lj2g3v1988660, Lj1g3v0095150, Lj4g3v2973650, Lj1g3v4830070, Lj0g3v0082649, Lj0g3v0163719, Lj0g3v0057189, Lj0g3v0001989, Lj0g3v0119659, Lj2g3v3022860, Lj0g3v0171839,
Lj4g3v0756950, Lj0g3v0280089, Lj1g3v1991510, Lj2g3v1194190, Lj2g3v0777020, Lj4g3v1801280, Lj5g3v0840960, Lj5g3v0747050, Lj3g3v2515230, Lj1g3v3384780, Lj0g3v0232519, Lj1g3v4931400, Lj3g3v2909730, Lj6g3v0025640, Lj0g3v0224059, Lj5g3v0817640, Lj0g3v0136849, Lj0g3v0060919, Lj1g3v0112850, Lj0g3v0069679, Lj3g3v0139610, Lj0g3v0130899, Lj0g3v0276229, Lj6g3v0920710, Lj2g3v0010600,
Lj0g3v0159309, Lj0g3v0078879, Lj0g3v0148939, Lj2g3v1200030, Lj2g3v1364790, Lj3g3v3599510, Lj2g3v1090810, Lj0g3v0085809, Lj1g3v0416360, Lj1g3v3021180, Lj0g3v0082569, Lj3g3v2340920, Lj0g3v0119689, Lj1g3v4718520, Lj1g3v3975110, Lj2g3v1131800, Lj4g3v0686480, Lj0g3v0223719, Lj4g3v0793300, Lj6g3v1356500, Lj1g3v4449250, Lj0g3v0276479, Lj1g3v3705020, Lj6g3v2018670, Lj1g3v0594750,
Lj4g3v0575050, Lj0g3v0103919, Lj4g3v0336800, Lj4g3v1983640, Lj0g3v0080309, Lj6g3v0635270, Lj2g3v1012830, Lj1g3v5061060, Lj1g3v0426420, Lj0g3v0090269, Lj0g3v0034169, Lj3g3v1581530, Lj4g3v3014580, Lj0g3v0160169, Lj6g3v1880000, Lj5g3v1176890, Lj6g3v1966640, Lj5g3v1697570, Lj5g3v1014790, Lj0g3v0075639, Lj0g3v0218409, Lj1g3v2535000, Lj1g3v4998380, Lj1g3v3300050, Lj2g3v2856040,
Lj2g3v2661610, Lj0g3v0022879, Lj1g3v3981490, Lj0g3v0040689, Lj1g3v3329940, Lj3g3v3006130, Lj0g3v0026789, Lj5g3v1129610, Lj1g3v4807700, Lj0g3v0198429, Lj0g3v0126239, Lj1g3v1079710, Lj0g3v0250099, Lj6g3v1463960, Lj2g3v0704810, Lj1g3v0814990, Lj0g3v0150459, Lj2g3v0636660, Lj0g3v0238649, Lj0g3v0086929, Lj1g3v3116600, Lj0g3v0185709, Lj5g3v1427670, Lj4g3v2401010, Lj4g3v2369390,
Lj1g3v1384100, Lj5g3v1605690, Lj0g3v0088239, Lj5g3v0626990, Lj4g3v1440930, Lj4g3v0485390, Lj0g3v0042699, Lj2g3v2414930, Lj0g3v0116619, Lj0g3v0255189, Lj3g3v1642160, Lj1g3v1718990, Lj4g3v0879130, Lj3g3v3639920, Lj4g3v1083970, Lj4g3v0410570, Lj0g3v0212289, Lj1g3v4691560, Lj5g3v2234520, Lj5g3v2183810, Lj3g3v2316620, Lj2g3v2915100, Lj0g3v0153089, Lj1g3v2416610, Lj6g3v0463430,
Lj1g3v4483910, Lj4g3v0445490, Lj3g3v2466500, Lj0g3v0022899, Lj4g3v2949950, Lj3g3v2809390, Lj1g3v4549020, Lj0g3v0213189, Lj1g3v4763820, Lj4g3v3113190, Lj4g3v1335380, Lj5g3v1796820, Lj6g3v0815570, Lj1g3v0898760, Lj0g3v0009199, Lj3g3v0755790, Lj4g3v2578290, Lj3g3v3752280, Lj4g3v0962170, Lj2g3v2411380, Lj2g3v1758400, Lj2g3v0076270, Lj0g3v0015769, Lj2g3v2001880, Lj3g3v1666200,
Lj5g3v1872910, Lj6g3v1139650, Lj1g3v5061110, Lj1g3v0052400, Lj3g3v1475790, Lj0g3v0003029, Lj5g3v1596260, Lj1g3v4955280, Lj3g3v0619310, Lj3g3v1404030, Lj1g3v4713050, Lj0g3v0220039, Lj1g3v2126160, Lj0g3v0196309, Lj1g3v0984480, Lj6g3v0647530, Lj0g3v0059639, Lj0g3v0161589, Lj6g3v0409400, Lj5g3v0290420, Lj5g3v0975580, Lj0g3v0149589, Lj2g3v1560780, Lj0g3v0139199, Lj1g3v1385260,
Lj0g3v0021599, Lj0g3v0177279, Lj0g3v0018099, Lj0g3v0239329, Lj0g3v0213989, Lj4g3v0336640, Lj3g3v2027040, Lj6g3v1722650, Lj0g3v0157029, Lj0g3v0197159, Lj1g3v2432890, Lj0g3v0183739, Lj5g3v0255760, Lj3g3v2443160, Lj1g3v4729020, Lj0g3v0039569, Lj1g3v3917820, Lj0g3v0048459, Lj6g3v1422200, Lj1g3v4107190, Lj0g3v0254119, Lj3g3v1642000, Lj0g3v0253959, Lj0g3v0267809, Lj2g3v2876150,
Lj2g3v1069230, Lj2g3v1732360, Lj5g3v0627010.2, Lj0g3v0256859, Lj5g3v0290680, Lj0g3v0001829, Lj1g3v3244550, Lj3g3v2236810, Lj3g3v0821120, Lj0g3v0277349, Lj1g3v4014000, Lj3g3v3054560, Lj1g3v4027080, Lj4g3v0744860, Lj4g3v0451160, Lj2g3v3303510, Lj2g3v1108500, Lj4g3v1083930, Lj0g3v0075019, Lj4g3v1881870, Lj2g3v0126220, Lj5g3v0900800, Lj6g3v1513610, Lj3g3v0290490, Lj0g3v0107049,
Lj0g3v0178139, Lj0g3v0240509, Lj6g3v2274550, Lj6g3v0727910, Lj4g3v3113050, Lj4g3v1478270, Lj0g3v0042749, Lj0g3v0049689, Lj0g3v0159449, Lj0g3v0088679, Lj5g3v0658250, Lj1g3v4703040, Lj0g3v0023099, Lj2g3v0856470, Lj1g3v0948630, Lj5g3v2027190, Lj0g3v0259369, Lj4g3v2046260, Lj4g3v0119880, Lj0g3v0223479, Lj6g3v1838430, Lj0g3v0283329, Lj0g3v0177149, Lj3g3v0488390, Lj0g3v0120619,
Lj3g3v2576550, Lj5g3v1015840, Lj0g3v0250279, Lj6g3v1104950, Lj1g3v0589820, Lj1g3v0269110, Lj6g3v0410610, Lj5g3v0615850, Lj0g3v0208559, Lj0g3v0134059, Lj6g3v1587680, Lj0g3v0198899, Lj6g3v1088720, Lj2g3v2085490, Lj1g3v3063980, Lj0g3v0089499, Lj3g3v0681830, Lj0g3v0225999, Lj0g3v0178229, Lj0g3v0271369, Lj3g3v0938180, Lj5g3v0746930, Lj4g3v2139470, Lj1g3v3354070, Lj2g3v2926360,
Lj6g3v2206930, Lj5g3v0845670, Lj0g3v0156159, Lj5g3v0586870, Lj0g3v0229739, Lj5g3v0817400, Lj5g3v1208060, Lj5g3v0931390, Lj0g3v0047989, Lj1g3v5034590, Lj6g3v1586650, Lj0g3v0082269, Lj3g3v2693330, Lj0g3v0089269, Lj4g3v2871900, Lj0g3v0197849, Lj3g3v3033280, Lj0g3v0113939, Lj0g3v0244349, Lj3g3v1788960, Lj3g3v1855570, Lj0g3v0018409, Lj2g3v0463780, Lj1g3v0318550, Lj1g3v2093420,
Lj0g3v0003539, Lj4g3v1062290, Lj2g3v1560890, Lj4g3v2286020, Lj3g3v3326010, Lj5g3v1988720, Lj4g3v2268720, Lj0g3v0140119, Lj1g3v3642130, Lj4g3v1440840, Lj0g3v0049389, Lj0g3v0235629, Lj0g3v0191519, Lj0g3v0071689, Lj0g3v0161089, Lj3g3v1048920, Lj0g3v0209539, Lj4g3v2215170, Lj0g3v0130499, Lj6g3v1628420, Lj0g3v0270909, Lj1g3v2432910, Lj1g3v2581060, Lj2g3v3126730, Lj0g3v0069469,
Lj0g3v0215969, Lj2g3v1022970, Lj1g3v0268890, Lj4g3v1335320, Lj4g3v1037600, Lj0g3v0199839, Lj4g3v0412830, Lj0g3v0126549, Lj4g3v1334970, Lj6g3v2041940, Lj1g3v3608340, Lj0g3v0022329, Lj5g3v0962510, Lj0g3v0211329, Lj0g3v0094189, Lj0g3v0022559, Lj2g3v1364650, Lj1g3v2623790, Lj3g3v2247150, Lj0g3v0159069, Lj5g3v0642690, Lj1g3v0651960, Lj1g3v4081930, Lj0g3v0272319, Lj1g3v1821080,
Lj2g3v0561150, Lj3g3v2809300, Lj4g3v2215090, Lj1g3v3417760, Lj2g3v0661440, Lj2g3v0661530, Lj0g3v0207799, Lj5g3v1015570, Lj0g3v0281489, Lj0g3v0143189, Lj0g3v0036799, Lj5g3v1699450, Lj0g3v0097089, Lj4g3v2775520, Lj1g3v0411320, Lj3g3v0478180, Lj0g3v0240439, Lj0g3v0089509, Lj0g3v0091129, Lj5g3v0670260, Lj3g3v0478220, Lj5g3v0615050, Lj2g3v0743230, Lj3g3v1663490, Lj2g3v0776780,
Lj0g3v0278869, Lj0g3v0198779, Lj3g3v0880620, Lj0g3v0119029, Lj5g3v0855720, Lj0g3v0147419, Lj5g3v1014820, Lj4g3v0633260, Lj0g3v0131439, Lj3g3v3765550, Lj3g3v1907650, Lj2g3v0632600, Lj3g3v0821070, Lj3g3v3337700, Lj4g3v3002430, Lj3g3v1760420, Lj0g3v0275669, Lj1g3v1079290, Lj1g3v4069340, Lj1g3v4037150, Lj0g3v0224499, Lj0g3v0068819, Lj0g3v0195479, Lj1g3v3729180, Lj0g3v0136679,
Lj5g3v1176760, Lj0g3v0045789, Lj2g3v2087930, Lj1g3v2726040, Lj0g3v0070069, Lj0g3v0078369, Lj1g3v2658230, Lj6g3v1065800, Lj1g3v3918110.2, Lj2g3v2661620, Lj3g3v0290160, Lj1g3v4447050, Lj2g3v2794530, Lj2g3v0435600, Lj1g3v1502550, Lj1g3v0095070, Lj0g3v0268089.2, Lj2g3v3341850, Lj0g3v0152339, Lj0g3v0228629, Lj3g3v0427280, Lj1g3v2446040, Lj3g3v2822220, Lj0g3v0140299, Lj4g3v0708660,
Lj1g3v2584520, Lj0g3v0241219, Lj6g3v0523940, Lj0g3v0264399, Lj5g3v1357110, Lj0g3v0083629, Lj2g3v0146820, Lj6g3v2232160, Lj3g3v0950010, Lj6g3v2274380, Lj0g3v0045899, Lj2g3v0635420, Lj5g3v0975710, Lj5g3v2056250, Lj0g3v0171259, Lj2g3v3137130, Lj0g3v0274249, Lj0g3v0170879, Lj1g3v3847320, Lj0g3v0087799, Lj6g3v0918820, Lj0g3v0042759, Lj3g3v1642080, Lj1g3v0052420, Lj3g3v1866010,
Lj5g3v0975620, Lj2g3v2002110, Lj0g3v0233289, Lj0g3v0107559, Lj0g3v0021009, Lj0g3v0045999, Lj3g3v1507260, Lj6g3v2006450, Lj3g3v3363050, Lj2g3v0126210, Lj0g3v0102569, Lj5g3v1653120, Lj0g3v0119619, Lj5g3v1073710, Lj2g3v0343860, Lj1g3v2585880, Lj4g3v0473610, Lj6g3v1693530, Lj5g3v2133740, Lj4g3v1330040, Lj4g3v1586940, Lj0g3v0251409, Lj2g3v0091190, Lj1g3v1821060, Lj1g3v1798700,
Lj0g3v0092129, Lj4g3v1083830, Lj3g3v3086080, Lj1g3v1810050, Lj0g3v0198169, Lj5g3v0109820, Lj2g3v1645400, Lj0g3v0058559, Lj0g3v0187529, Lj6g3v0484140, Lj0g3v0122319, Lj0g3v0257799, Lj0g3v0009819, Lj4g3v3017380, Lj1g3v2941810, Lj0g3v0259719, Lj3g3v0306870, Lj2g3v1599840, Lj4g3v0843280, Lj1g3v2595920, Lj1g3v4467940, Lj1g3v1243790, Lj1g3v4690430, Lj1g3v1841250, Lj1g3v3929220,
Lj3g3v0290410, Lj0g3v0022859, Lj0g3v0105229, Lj6g3v0258710, Lj4g3v2963530, Lj0g3v0254309, Lj0g3v0222609, Lj6g3v1077180, Lj4g3v0523510, Lj0g3v0085009, Lj1g3v1697900, Lj0g3v0115099, Lj5g3v0868160, Lj1g3v1911650, Lj6g3v1302940, Lj1g3v4093370, Lj0g3v0166329, Lj1g3v3700490, Lj0g3v0103199, Lj6g3v0716600, Lj3g3v0826130, Lj0g3v0235939, Lj0g3v0020129, Lj6g3v1104940, Lj5g3v0066680,
Lj2g3v2256380, Lj0g3v0094609, Lj0g3v0218029, Lj1g3v4864280, Lj0g3v0133559, Lj0g3v0141759, Lj0g3v0138839, Lj4g3v3114700, Lj4g3v2034050, Lj3g3v2576820, Lj1g3v4752700, Lj5g3v2302800, Lj5g3v1627980, Lj1g3v2671440, Lj1g3v0414740, Lj2g3v0620860, Lj0g3v0013599, Lj1g3v2611360, Lj6g3v1092230, Lj6g3v0574860, Lj1g3v0526510, Lj5g3v1497900, Lj2g3v2001450, Lj2g3v1058120, Lj6g3v0819000,
Lj0g3v0136839, Lj2g3v2672890, Lj5g3v1412930, Lj0g3v0117249, Lj0g3v0227279, Lj4g3v1876890, Lj4g3v1108350, Lj0g3v0254619, Lj2g3v2905060, Lj1g3v4446710, Lj0g3v0145009, Lj6g3v0227350, Lj6g3v0657890, Lj1g3v3975920, Lj1g3v2595930, Lj2g3v0742090, Lj0g3v0016619, Lj1g3v3404410, Lj0g3v0132079, Lj1g3v2416600, Lj0g3v0238839, Lj5g3v0975930, Lj0g3v0111869, Lj0g3v0165369, Lj5g3v1807030,
Lj6g3v1077540, Lj1g3v2373680, Lj3g3v2480960, Lj3g3v1239920, Lj0g3v0141369, Lj0g3v0107109, Lj6g3v1201400, Lj3g3v3568300, Lj3g3v0428790, Lj0g3v0022129, Lj0g3v0251109, Lj6g3v0815870, Lj5g3v1696730, Lj3g3v3006280, Lj0g3v0223899, Lj1g3v0385440, Lj5g3v1000960, Lj3g3v1295950, Lj0g3v0022009, Lj0g3v0244419, Lj4g3v1097270, Lj0g3v0153389, Lj3g3v0339170, Lj1g3v4551220, Lj0g3v0160119,
Lj6g3v1162930, Lj2g3v0632410, Lj0g3v0255719, Lj1g3v2581110, Lj3g3v2310010, Lj2g3v3337750, Lj3g3v2577070, Lj3g3v0526180, Lj0g3v0121399, Lj6g3v1078570, Lj0g3v0195859, Lj0g3v0136769, Lj1g3v3022330, Lj0g3v0056359, Lj1g3v0178910, Lj2g3v1171110, Lj0g3v0132419, Lj2g3v0205760, Lj4g3v0200140, Lj6g3v0984810, Lj2g3v2555900, Lj4g3v2511700, Lj2g3v3224560, Lj0g3v0040879, Lj0g3v0209109,
Lj2g3v2537480, Lj0g3v0110579, Lj0g3v0095399, Lj0g3v0267009, Lj1g3v3904390, Lj3g3v0681820, Lj0g3v0043289, Lj6g3v0181320, Lj3g3v1475750, Lj5g3v1697660, Lj0g3v0280359, Lj0g3v0286969, Lj4g3v0281020, Lj0g3v0282699, Lj3g3v0730380, Lj0g3v0253289, Lj6g3v1949700, Lj0g3v0132549, Lj4g3v0177620, Lj0g3v0262299, Lj0g3v0193599, Lj2g3v0727340, Lj4g3v1011090, Lj4g3v2523910, Lj0g3v0114869,
Lj4g3v3113000, Lj0g3v0142879, Lj0g3v0104339, Lj5g3v1176690, Lj0g3v0279119, Lj1g3v0411300, Lj2g3v0621180, Lj0g3v0133119, Lj5g3v0670410, Lj2g3v0661670, Lj2g3v2161680, Lj1g3v1525950, Lj1g3v4289010, Lj1g3v4579030, Lj0g3v0243089, Lj0g3v0069709, Lj0g3v0144259, Lj3g3v2851190, Lj3g3v3336290, Lj4g3v1333650, Lj5g3v0108670, Lj1g3v4450420, Lj6g3v1692720, Lj1g3v3647620, Lj1g3v2776590,
Lj1g3v0269150, Lj0g3v0243639, Lj5g3v1129670, Lj5g3v0290410, Lj6g3v2258890, Lj1g3v1798780, Lj5g3v1208430, Lj2g3v2878250, Lj4g3v0770910, Lj0g3v0118569, Lj0g3v0274119, Lj4g3v2017220, Lj3g3v1876220, Lj2g3v0276580, Lj0g3v0032279, Lj3g3v0595280, Lj5g3v1015540, Lj0g3v0137109, Lj5g3v0255750, Lj0g3v0048889, Lj0g3v0129339, Lj2g3v2537520, Lj0g3v0202479, Lj1g3v0477790, Lj1g3v1858460,
Lj0g3v0217039, Lj1g3v2953700, Lj0g3v0255789, Lj6g3v0779790, Lj2g3v2089750, Lj1g3v0050890, Lj0g3v0012569, Lj0g3v0166029, Lj5g3v0875350, Lj0g3v0184019, Lj5g3v0868380, Lj5g3v0614440, Lj0g3v0085169, Lj0g3v0188489, Lj0g3v0132989, Lj0g3v0129919, Lj0g3v0264849, Lj2g3v1277520, Lj3g3v0424120, Lj0g3v0060799, Lj4g3v2742720, Lj4g3v0599880, Lj4g3v1153110, Lj4g3v1285040, Lj0g3v0188179,
Lj3g3v3056870, Lj0g3v0273719, Lj4g3v0619910, Lj6g3v1984520, Lj2g3v3224420, Lj0g3v0017789, Lj0g3v0088409, Lj4g3v0806620, Lj2g3v0635680, Lj4g3v0879210, Lj3g3v0937680, Lj4g3v2296130, Lj4g3v2528120, Lj3g3v3314920, Lj1g3v3992550, Lj0g3v0049219, Lj0g3v0115259, Lj2g3v3149510, Lj3g3v2247190, Lj5g3v0615470, Lj1g3v5060960, Lj0g3v0194019, Lj2g3v3102770, Lj3g3v0290120, Lj0g3v0145289,
Lj6g3v1966820, Lj2g3v2088280, Lj0g3v0211809, Lj0g3v0022249, Lj1g3v1123970, Lj1g3v2896170, Lj5g3v0615140, Lj4g3v1062140, Lj1g3v3020950, Lj0g3v0236139, Lj6g3v0779740, Lj3g3v3236500, Lj2g3v3199560, Lj1g3v1385150, Lj5g3v2241050, Lj1g3v5034870, Lj5g3v1915210, Lj1g3v3597270, Lj4g3v1273420, Lj2g3v1022720, Lj4g3v0633500, Lj3g3v2443250, Lj4g3v0268700, Lj0g3v0196009, Lj4g3v0336870,
Lj2g3v0636330, Lj0g3v0198479, Lj0g3v0188119, Lj0g3v0013399, Lj5g3v1118320, Lj0g3v0235989, Lj1g3v2325620, Lj0g3v0193279, Lj5g3v1016940, Lj5g3v0975530, Lj4g3v0037540, Lj5g3v0308780, Lj1g3v0411470, Lj0g3v0263649, Lj2g3v1105230, Lj6g3v2218680, Lj2g3v0970440, Lj0g3v0280049, Lj6g3v1211960, Lj5g3v0998610, Lj0g3v0180819, Lj4g3v3095020, Lj1g3v1386870, Lj5g3v0659590, Lj0g3v0061659,
Lj0g3v0092909, Lj1g3v2295200, Lj5g3v1206710, Lj3g3v1011080, Lj0g3v0055679, Lj2g3v0636340, Lj3g3v3033170, Lj6g3v2218310, Lj3g3v0807650, Lj1g3v1442510, Lj1g3v2100390, Lj0g3v0093779, Lj4g3v1090510, Lj2g3v3022760, Lj0g3v0240539, Lj0g3v0189469, Lj0g3v0284619, Lj1g3v4080430, Lj6g3v1754510, Lj4g3v1287330, Lj4g3v0462720, Lj0g3v0044159, Lj0g3v0263479, Lj0g3v0251319, Lj3g3v3376350,
Lj2g3v0263890, Lj4g3v0758100, Lj1g3v0841640, Lj1g3v1955070, Lj0g3v0063749, Lj0g3v0098659, Lj1g3v4998400, Lj3g3v3236630, Lj3g3v0755580, Lj3g3v2576750, Lj0g3v0232089, Lj0g3v0154079, Lj6g3v1078540, Lj0g3v0109629, Lj4g3v1474090, Lj3g3v2318050, Lj6g3v1334260, Lj1g3v2282760, Lj1g3v1527410, Lj0g3v0164459, Lj0g3v0194879, Lj0g3v0015279, Lj6g3v0585700, Lj1g3v3556990, Lj5g3v2113550,
Lj0g3v0007799, Lj3g3v3754390, Lj3g3v2484060, Lj1g3v2631950, Lj2g3v2507910, Lj0g3v0237399, Lj1g3v0811910, Lj1g3v2728150, Lj1g3v3404420, Lj1g3v2953530, Lj0g3v0171849, Lj0g3v0245139, Lj4g3v1759380, Lj0g3v0178609, Lj0g3v0163869, Lj5g3v1814930, Lj4g3v2826840, Lj1g3v0828070, Lj2g3v1414920, Lj1g3v4831750, Lj0g3v0267339, Lj0g3v0261619, Lj2g3v3281270, Lj4g3v2337930, Lj6g3v1918220,
Lj5g3v2031910, Lj2g3v0632770, Lj1g3v3313170, Lj0g3v0113019, Lj1g3v3458580, Lj0g3v0178629, Lj6g3v0778590, Lj3g3v2719950, Lj0g3v0219639, Lj0g3v0039509, Lj6g3v1138480, Lj3g3v0290170, Lj0g3v0056189, Lj4g3v1199760, Lj0g3v0112369, Lj2g3v2904600, Lj1g3v4753210, Lj3g3v2996040, Lj5g3v0931420, Lj3g3v1982310, Lj2g3v0632610, Lj4g3v0880280, Lj0g3v0246529, Lj0g3v0126219, Lj2g3v0658220,
Lj2g3v1326360, Lj6g3v0367980, Lj0g3v0175029, Lj1g3v1486240, Lj2g3v3084280, Lj3g3v3375920, Lj4g3v0685420, Lj3g3v0462270, Lj1g3v4578440, Lj3g3v1820550, Lj5g3v1003360, Lj3g3v0115990, Lj0g3v0145349, Lj5g3v0586860, Lj4g3v2313620, Lj0g3v0102259, Lj0g3v0083549, Lj3g3v1101640, Lj6g3v1463950, Lj0g3v0189279, Lj0g3v0122869, Lj1g3v0141300, Lj0g3v0143769, Lj4g3v0806610, Lj0g3v0241989,
Lj3g3v2443260, Lj0g3v0045409, Lj3g3v0730190, Lj3g3v3541710, Lj4g3v0936710, Lj1g3v0984360, Lj3g3v2351110, Lj4g3v1332700, Lj2g3v0560040, Lj5g3v2244600, Lj5g3v1533320, Lj2g3v3059660, Lj0g3v0230799, Lj6g3v0183340, Lj0g3v0207849, Lj1g3v3418780, Lj0g3v0014419, Lj0g3v0158309, Lj6g3v1187460, Lj0g3v0208219, Lj0g3v0245609, Lj4g3v2604090, Lj4g3v1334730, Lj4g3v2137100, Lj1g3v3902590,
Lj4g3v3031630, Lj3g3v3639210, Lj5g3v2045530, Lj0g3v0083099, Lj3g3v1993910, Lj0g3v0170099, Lj6g3v0156060, Lj0g3v0024909, Lj0g3v0160219, Lj0g3v0140469, Lj0g3v0148119, Lj0g3v0043509, Lj0g3v0042929, Lj0g3v0090909, Lj0g3v0049049, Lj0g3v0106289, Lj0g3v0279309, Lj0g3v0102479, Lj3g3v0797390, Lj2g3v2364660, Lj0g3v0235149, Lj1g3v1732320, Lj0g3v0092759, Lj1g3v4303230, Lj0g3v0163079,
Lj0g3v0149559, Lj0g3v0114359, Lj2g3v3339310, Lj0g3v0132649, Lj2g3v1499340, Lj2g3v0345050, Lj0g3v0240519, Lj3g3v3166240, Lj0g3v0248839, Lj5g3v0085090, Lj3g3v3752030, Lj2g3v1080730, Lj0g3v0041019, Lj0g3v0157049, Lj3g3v1983410, Lj1g3v4830360, Lj4g3v1314990, Lj0g3v0081149, Lj0g3v0032919, Lj5g3v1903700, Lj1g3v4918720, Lj2g3v1550330, Lj0g3v0199859, Lj5g3v1697380, Lj1g3v3767240,
Lj0g3v0102299, Lj0g3v0154939, Lj2g3v0781600, Lj4g3v1617890, Lj5g3v0290600, Lj3g3v1631920, Lj0g3v0021949, Lj6g3v0528440, Lj0g3v0026899, Lj0g3v0241649, Lj6g3v1934070, Lj0g3v0207969, Lj0g3v0041909, Lj6g3v2006300, Lj0g3v0186369, Lj1g3v3553760, Lj0g3v0006329, Lj1g3v4717300, Lj3g3v1075150, Lj1g3v3767220, Lj0g3v0172559, Lj2g3v2316260, Lj6g3v0338480, Lj6g3v0857770, Lj1g3v1968360,
Lj0g3v0147219, Lj0g3v0137999, Lj0g3v0023729, Lj4g3v1586970, Lj0g3v0070319, Lj0g3v0115039, Lj1g3v2908510, Lj5g3v1698960, Lj3g3v2186970, Lj2g3v2087620, Lj0g3v0016879, Lj5g3v0998670, Lj4g3v2603720, Lj1g3v2939620, Lj1g3v4729310, Lj0g3v0235029, Lj0g3v0055819, Lj4g3v1604490, Lj0g3v0193349, Lj2g3v2013130, Lj0g3v0102919, Lj0g3v0004699, Lj5g3v0942150, Lj0g3v0164289, Lj2g3v1414880,
Lj1g3v3244560, Lj0g3v0094459, Lj5g3v0540040, Lj2g3v1068620, Lj5g3v1177000, Lj4g3v2267570, Lj4g3v2309300, Lj2g3v1984560, Lj3g3v3386540, Lj0g3v0109329, Lj0g3v0005969, Lj0g3v0173899, Lj1g3v4515540, Lj4g3v2191480, Lj0g3v0221029, Lj0g3v0106689, Lj6g3v0925760, Lj0g3v0088779, Lj1g3v3833780, Lj5g3v2112250, Lj4g3v1140670, Lj1g3v3902870, Lj1g3v0413600, Lj0g3v0016309, Lj1g3v1785700,
Lj0g3v0032149, Lj4g3v0338230, Lj0g3v0101979, Lj3g3v0916980, Lj3g3v0258350, Lj1g3v1733530, Lj5g3v2014050, Lj1g3v2100360, Lj1g3v1219070, Lj6g3v1693570, Lj0g3v0243439, Lj1g3v2839200, Lj3g3v2949670, Lj4g3v2604700, Lj2g3v1987490, Lj2g3v0777140, Lj1g3v4806320, Lj1g3v1479310, Lj2g3v0856440, Lj4g3v1880330, Lj5g3v0296280, Lj5g3v2179840, Lj0g3v0282399, Lj5g3v2289000, Lj5g3v2029570,
Lj3g3v2719990, Lj2g3v0063980, Lj4g3v0484520, Lj3g3v1297020, Lj4g3v3114690, Lj1g3v1527610, Lj1g3v0579670, Lj3g3v2735120, Lj0g3v0166239, Lj0g3v0044039, Lj0g3v0062629, Lj5g3v2256180, Lj5g3v1697450, Lj3g3v3056640, Lj2g3v1659550, Lj3g3v0439810, Lj3g3v3235390, Lj4g3v2963420, Lj5g3v0308420, Lj2g3v1706540, Lj4g3v2603690, Lj2g3v1370300, Lj0g3v0283229, Lj1g3v2928360, Lj6g3v0523820,
Lj0g3v0218649, Lj3g3v1680410, Lj0g3v0287619, Lj1g3v1091160, Lj3g3v0461090, Lj3g3v2027080, Lj1g3v4995150, Lj1g3v3719150, Lj0g3v0046979, Lj2g3v0636970, Lj1g3v1363400, Lj1g3v0807620, Lj0g3v0150259, Lj2g3v3245810, Lj1g3v4983070, Lj2g3v3071890, Lj1g3v1303720, Lj5g3v0931400, Lj4g3v2263960, Lj0g3v0083209, Lj0g3v0083309, Lj0g3v0014569, Lj0g3v0009479, Lj0g3v0162909, Lj0g3v0010179,
Lj6g3v0315140, Lj5g3v1954050, Lj0g3v0284319, Lj0g3v0122129, Lj6g3v1372060, Lj3g3v2361130, Lj2g3v0690090, Lj2g3v1670760, Lj5g3v2264080, Lj0g3v0062149, Lj3g3v2735010, Lj0g3v0033829, Lj4g3v1037670, Lj0g3v0077149, Lj0g3v0260549, Lj5g3v0658330, Lj1g3v1316880, Lj0g3v0101219, Lj2g3v0636390, Lj4g3v0685360, Lj0g3v0097319, Lj1g3v4480250, Lj3g3v1128980, Lj3g3v1407550, Lj5g3v0654910,
Lj0g3v0131979, Lj6g3v2006170, Lj0g3v0065349, Lj0g3v0096589.5, Lj0g3v0246309, Lj5g3v0878200, Lj6g3v1094870, Lj1g3v2611630, Lj0g3v0157869, Lj5g3v1871840, Lj1g3v3597230, Lj2g3v1984820, Lj4g3v2179220, Lj2g3v0636150, Lj5g3v0615150, Lj1g3v1385160, Lj3g3v1652310, Lj2g3v2770060, Lj2g3v1984470, Lj3g3v1309430, Lj0g3v0017349, Lj1g3v1079700, Lj2g3v3339150, Lj3g3v0754880, Lj1g3v3833960,
Lj1g3v2370090, Lj1g3v1289040, Lj0g3v0166229, Lj3g3v2317920, Lj0g3v0242639, Lj2g3v0205740, Lj4g3v1037490, Lj0g3v0188129, Lj2g3v0604270, Lj1g3v4565030, Lj1g3v1787600, Lj6g3v0815600, Lj2g3v2902310, Lj0g3v0253319, Lj4g3v0509030, Lj0g3v0238559, Lj1g3v0526490, Lj0g3v0277899, Lj0g3v0084939, Lj1g3v4764670, Lj0g3v0020159, Lj6g3v1513840, Lj6g3v0938210, Lj3g3v1063680, Lj0g3v0017359,
Lj0g3v0218399, Lj0g3v0272649, Lj5g3v0186700, Lj0g3v0164159, Lj6g3v0000070, Lj0g3v0006369, Lj1g3v1788420, Lj3g3v0392830, Lj0g3v0151509, Lj0g3v0064749, Lj1g3v1378690, Lj2g3v0632220, Lj6g3v1382290, Lj1g3v2581080, Lj5g3v1314570, Lj0g3v0089459, Lj2g3v0933950, Lj4g3v0575060, Lj0g3v0237429, Lj1g3v5060950, Lj0g3v0278899, Lj0g3v0273179, Lj0g3v0108649, Lj0g3v0123009, Lj0g3v0235909,
Lj3g3v1770650, Lj3g3v0787270, Lj2g3v3339020, Lj1g3v5062520, Lj0g3v0250069, Lj4g3v2716980, Lj3g3v2520100, Lj3g3v1959050, Lj1g3v3717020, Lj4g3v0656920, Lj2g3v1034420, Lj0g3v0211039, Lj5g3v0539690, Lj3g3v0323300, Lj1g3v3891860, Lj1g3v0098400, Lj6g3v1887960, Lj5g3v0539860, Lj0g3v0104369, Lj3g3v1113060, Lj0g3v0124499, Lj0g3v0065729, Lj0g3v0158429, Lj2g3v1988670, Lj6g3v0435110,
Lj0g3v0085249, Lj1g3v4694430, Lj0g3v0230709, Lj2g3v1467880, Lj2g3v0636250, Lj5g3v0875910, Lj0g3v0083989, Lj6g3v0647540, Lj0g3v0192049, Lj1g3v0013400, Lj0g3v0136249, Lj0g3v0125979, Lj0g3v0231219, Lj0g3v0125619, Lj3g3v3558200, Lj0g3v0144789, Lj0g3v0184189, Lj1g3v3902490, Lj5g3v1550010, Lj0g3v0061939, Lj3g3v1694660, Lj1g3v3381300, Lj4g3v1683200, Lj0g3v0207669, Lj0g3v0017289,
Lj0g3v0175119, Lj4g3v0575600, Lj6g3v1931430, Lj0g3v0136149, Lj5g3v0471480, Lj1g3v3847210, Lj3g3v3117690, Lj2g3v0621330, Lj2g3v1880820, Lj2g3v2771100, Lj0g3v0002939, Lj0g3v0186159, Lj6g3v1077830, Lj1g3v3439000, Lj2g3v1550570, Lj0g3v0050639, Lj4g3v2803790, Lj3g3v2809070, Lj5g3v2029740, Lj0g3v0136269, Lj0g3v0104209, Lj3g3v2901960, Lj0g3v0093819, Lj5g3v1653110, Lj6g3v0815880,
Lj0g3v0140979.5, Lj1g3v4434290, Lj0g3v0113479, Lj0g3v0199639, Lj0g3v0199039, Lj5g3v0265860, Lj4g3v1934480, Lj5g3v2297730, Lj0g3v0226059, Lj0g3v0073309, Lj0g3v0160139, Lj1g3v2808020, Lj0g3v0048719, Lj5g3v0615260, Lj3g3v0821160, Lj6g3v1008230, Lj3g3v1617180, Lj3g3v3053390, Lj2g3v1968240, Lj3g3v1015510, Lj0g3v0263539, Lj6g3v0920840, Lj4g3v2665250, Lj0g3v0204289, Lj3g3v0461070,
Lj2g3v0621620, Lj0g3v0114189, Lj3g3v1517410, Lj5g3v1037120, Lj1g3v3441330, Lj3g3v3363110, Lj0g3v0256059, Lj0g3v0281939, Lj1g3v0662080, Lj6g3v2006830, Lj1g3v1525850, Lj3g3v1475690, Lj2g3v0635760, Lj0g3v0084279, Lj2g3v1024300, Lj4g3v1440720, Lj3g3v3211130, Lj0g3v0104739, Lj3g3v0744790, Lj2g3v2904960, Lj0g3v0132689, Lj0g3v0272909, Lj1g3v1364500, Lj3g3v0965530, Lj0g3v0128299,
Lj0g3v0156189, Lj0g3v0125319, Lj2g3v0777130, Lj4g3v2228960, Lj3g3v3237960.2, Lj3g3v2314130, Lj2g3v1020070, Lj3g3v2691820, Lj1g3v3904420, Lj3g3v0420590, Lj0g3v0079209, Lj5g3v2302880, Lj0g3v0135999, Lj3g3v1113080, Lj0g3v0097099, Lj0g3v0163089, Lj4g3v3115120, Lj1g3v0488890, Lj3g3v1663500, Lj1g3v0415330, Lj1g3v0365160, Lj0g3v0048879, Lj6g3v0727680, Lj5g3v1602350, Lj1g3v0415540,
Lj0g3v0008969, Lj4g3v0341120, Lj0g3v0060519, Lj0g3v0008279, Lj1g3v1911750, Lj0g3v0064919, Lj0g3v0136409, Lj5g3v1176820, Lj3g3v2039940, Lj0g3v0041299, Lj0g3v0100439, Lj4g3v1773650, Lj0g3v0186189, Lj4g3v2916520, Lj0g3v0117859, Lj1g3v3354490, Lj5g3v2183880, Lj5g3v2110850, Lj0g3v0252999, Lj4g3v1560470, Lj4g3v1983500, Lj4g3v0962180, Lj0g3v0080959, Lj1g3v0627600, Lj3g3v3639720,
Lj2g3v2001870, Lj5g3v1498360, Lj0g3v0016679, Lj0g3v0097159, Lj0g3v0287009, Lj5g3v0890560, Lj1g3v1356810, Lj3g3v0730210, Lj1g3v0414620, Lj0g3v0168469, Lj5g3v2216090, Lj0g3v0238179, Lj4g3v0975560, Lj2g3v2915110, Lj5g3v2237550, Lj2g3v1199880, Lj0g3v0106659, Lj6g3v1995750, Lj0g3v0218969, Lj6g3v1513540, Lj0g3v0181289, Lj2g3v1242270, Lj4g3v0537680, Lj5g3v0706660, Lj1g3v3369910,
Lj1g3v0569310, Lj1g3v0525450, Lj0g3v0120029, Lj0g3v0218359, Lj4g3v2976870, Lj1g3v2297560, Lj3g3v0421670, Lj1g3v4700780, Lj0g3v0020149, Lj0g3v0006149, Lj1g3v1039390, Lj1g3v1219090, Lj1g3v4694390, Lj1g3v3343950, Lj3g3v2769360, Lj5g3v0975560, Lj2g3v1549990, Lj3g3v2693430, Lj3g3v3085510, Lj0g3v0112789, Lj2g3v0392960, Lj3g3v1061490, Lj4g3v2691780, Lj1g3v3218150, Lj0g3v0006749,
Lj5g3v0616080, Lj5g3v1073820, Lj2g3v1108490, Lj0g3v0243209, Lj0g3v0253309, Lj0g3v0084879, Lj0g3v0038069, Lj6g3v2206920, Lj3g3v3639580, Lj1g3v2110610, Lj4g3v1083840, Lj4g3v1273770, Lj3g3v0394870, Lj1g3v5020900, Lj4g3v1802320, Lj0g3v0090219, Lj2g3v2002020, Lj0g3v0157429, Lj3g3v1011120, Lj0g3v0057889, Lj4g3v3014390, Lj0g3v0143499, Lj5g3v1004390, Lj2g3v1034430, Lj0g3v0055489,
Lj0g3v0237619, Lj6g3v2275270, Lj0g3v0073229, Lj0g3v0288189, Lj0g3v0271499, Lj1g3v0605000, Lj1g3v3597220, Lj4g3v1288520, Lj3g3v1340530, Lj4g3v2172560, Lj0g3v0232189, Lj0g3v0060069, Lj1g3v4931090, Lj0g3v0265709, Lj4g3v2336850, Lj4g3v0280850, Lj6g3v0528420, Lj0g3v0019049, Lj0g3v0173029, Lj4g3v1389080, Lj0g3v0032539, Lj3g3v1876070, Lj0g3v0268579, Lj2g3v1457570, Lj1g3v4764270,
Lj2g3v1349160, Lj0g3v0287069, Lj3g3v0044100, Lj1g3v1782140, Lj0g3v0141269, Lj2g3v1439550, Lj0g3v0125679, Lj3g3v0274660, Lj2g3v0635510, Lj0g3v0089169, Lj4g3v1316120, Lj0g3v0265029, Lj0g3v0016929, Lj0g3v0036109, Lj3g3v2693170, Lj5g3v1913920, Lj0g3v0266219, Lj0g3v0122839, Lj3g3v1517520, Lj0g3v0144889, Lj0g3v0141629, Lj0g3v0152849, Lj0g3v0139509, Lj0g3v0041289, Lj4g3v0654270,
Lj3g3v1706730, Lj0g3v0286369, Lj1g3v4565050, Lj1g3v3006700, Lj3g3v0824610, Lj0g3v0063519, Lj1g3v1787560, Lj2g3v0635820, Lj3g3v1970080, Lj0g3v0212279, Lj4g3v1345760, Lj2g3v2771280, Lj1g3v4692900, Lj0g3v0173919, Lj2g3v0704950, Lj0g3v0151519, Lj2g3v1836110, Lj4g3v2313580, Lj4g3v0333650, Lj0g3v0234529, Lj5g3v0422370, Lj0g3v0130159, Lj4g3v3095010, Lj6g3v0607260, Lj3g3v1378250,
Lj4g3v3115070, Lj3g3v1313790, Lj0g3v0183699, Lj0g3v0048309, Lj0g3v0221979, Lj0g3v0147229, Lj4g3v1983290, Lj3g3v3475710, Lj1g3v1079150, Lj0g3v0072419, Lj3g3v0429610, Lj0g3v0083139, Lj0g3v0088019, Lj3g3v0489500, Lj1g3v1857430, Lj5g3v2099480, Lj0g3v0112139, Lj3g3v1204520, Lj6g3v0933460, Lj0g3v0272259, Lj0g3v0161359, Lj3g3v0428410, Lj0g3v0132049, Lj0g3v0192969, Lj2g3v2661830,
Lj2g3v3303460, Lj2g3v3339720, Lj0g3v0243169, Lj0g3v0170439, Lj4g3v0298390, Lj6g3v1690560, Lj3g3v3639320, Lj0g3v0018349, Lj1g3v0726960, Lj5g3v1204450, Lj3g3v0478110, Lj4g3v0244080, Lj0g3v0160529, Lj0g3v0073189, Lj1g3v3948230, Lj5g3v0890590, Lj0g3v0015299, Lj4g3v1880580, Lj0g3v0266769, Lj2g3v1985340, Lj1g3v4565080, Lj0g3v0165719, Lj2g3v1022400, Lj0g3v0165689, Lj5g3v1987680,
Lj2g3v3222880, Lj1g3v2893960, Lj3g3v2718790, Lj1g3v3992560, Lj1g3v0411450, Lj6g3v0497370, Lj0g3v0004399, Lj0g3v0186209, Lj1g3v1788080, Lj0g3v0217439, Lj2g3v2879500, Lj5g3v2045090, Lj0g3v0209249, Lj2g3v2183270, Lj3g3v3006520, Lj0g3v0240269, Lj6g3v1077860, Lj6g3v1162890, Lj4g3v1153100, Lj4g3v3002350, Lj3g3v0258370, Lj3g3v2247120, Lj0g3v0144459, Lj5g3v1003610, Lj0g3v0011889,
Lj1g3v4251250, Lj3g3v3236670, Lj1g3v1183620, Lj1g3v3328730, Lj4g3v1720870, Lj0g3v0042879, Lj0g3v0108269, Lj3g3v2576260, Lj1g3v2300840, Lj3g3v2517590, Lj1g3v2611450, Lj1g3v4226790, Lj3g3v3765460, Lj0g3v0284969, Lj0g3v0272659, Lj4g3v1273550, Lj0g3v0276489, Lj5g3v1722660, Lj1g3v4554730, Lj2g3v1378820, Lj3g3v3617720, Lj0g3v0184039, Lj1g3v3834220, Lj0g3v0050049, Lj1g3v5062590,
Lj2g3v2507820, Lj3g3v1981250, Lj5g3v0407190

Regulon: Lj0g3v0326259 targets
